Transport, Outer Membrane in Sporolactobacillus laevolacticus DSM 442
Subsystem of EMBL GEMs Sporolactobacillus laevolacticus DSM 442, a genome-scale metabolic model of Sporolactobacillus laevolacticus DSM 442. It holds 11 reactions and 1 gene.
The model file names no subsystems; reactions are grouped by the subsystem or pathway that their identifiers have in BiGG, VMH, KEGG or MetaCyc, so a group may be only a fragment of its pathway.

- 2-Dehydro-D-gluconate [extracellular space] ⇌ 2-Dehydro-D-gluconate [periplasm]. Ketogluconate transport via diffusion  extracellular to periplasm, no gene assigned.
- 3-Methylbutanoic acid [extracellular space] ⇌ 3-Methylbutanoic acid [periplasm]. 3-methylbutanoic acid transport via diffusion (extracellular to periplasm), encoded by WP_023511384.1.
- 4-Hydroxybenzaldehyde [extracellular space] ⇌ 4-Hydroxybenzaldehyde [periplasm]. 4-hydroxybenzaldehyde transport via diffusion (extracellular to periplasm), encoded by WP_023511384.1.
- 4-Hydroxybenzoate [extracellular space] ⇌ 4-Hydroxybenzoate [periplasm]. 4-Hydroxybenzoate transport (extracellular), encoded by WP_023511384.1.
- Benzaldehyde [periplasm] ⇌ Benzaldehyde [extracellular space]. Benzaldehyde transport via diffusion (Extra-organism to periplasm), encoded by WP_023511384.1.
- Benzoate [extracellular space] ⇌ Benzoate [periplasm]. Benzoate transport via diffusion (extracellular to periplasm), encoded by WP_023511384.1.
- Catechol [extracellular space] ⇌ Catechol [periplasm]. Catechol transport via diffusion  extracellular to periplasm, no gene assigned.
- Fe-enterobactin [extracellular space] + H+ [periplasm] → H+ [cytosol] + Fe-enterobactin [periplasm]. Fe-enterobactin transport via ton system (extracellular), no gene assigned.
- Guanine [extracellular space] ⇌ Guanine [periplasm]. Guanine transport via diffusion (extracellular to periplasm), encoded by WP_023511384.1.
- Protoheme [periplasm] → Protoheme [extracellular space]. Protoheme transport irreversible out via diffusion (periplasm to extracellular), no gene assigned.
- Toluene [extracellular space] ⇌ Toluene [periplasm]. Toluene  outer membrane porin transport, encoded by WP_023511384.1.